Organism: Aspergillus wentii DTO 134E9. Proteins placed by automatic annotation (unreviewed entries).

Member: diacylglycerol O-acyltransferase (EC 2.3.1.20). Genes: ASPWEDRAFT_109193 (A0A1L9RPN3)
  an acyl-CoA + a 1,2-diacyl-sn-glycerol = a triacyl-sn-glycerol + CoA [RHEA:10868]

Pathway: triacylglycerol biosynthesis (glycerolipid metabolism) in Aspergillus wentii DTO 134E9.
